Exchange and demand reactions in Bacteroides paurosaccharolyticus JCM 15092
Subsystem of EMBL GEMs Bacteroides paurosaccharolyticus JCM 15092, a genome-scale metabolic model of Bacteroides paurosaccharolyticus JCM 15092. It holds 133 reactions.

Boundary reactions, extracellular space, both ways: (S)-Propane-1,2-diol; D-Glucose; H2O; 2',3'-Cyclic AMP; 2',3'-Cyclic CMP; 2',3'-Cyclic GMP; H+; L-Leucine; 3-Methylbutanoic acid; L-alanine-D-glutamate-meso-2,6-diaminoheptanedioate; Chloride; L-alanine-D-glutamate-meso-2,6-diaminoheptanedioate-D-alanine; L-Arabinose; Alpha-L-Arabinan (3 subunits); Acetaldehyde; Acetate; Phosphate; Adenosine; Inosine; Ammonium; Adenine; L-Malate; D-Alanyl-D-alanine; L-Cysteine; D-Alanine; L-Glutamine; L-Serine; L-Threonine; Cys-Gly; Maltose; Amylose (n=300 repeat units, alpha-1,4-glc); N-Acetyl-D-glucosamine(anhydrous)N-Acetylmuramic acid; L-Aspartate; Arsenite; Arsenate; Potassium; Methanol; Butyrate (n-C4:0); Benzoate; Calcium; Magnesium; Mn2+; Co2+; Zinc; Succinate; Formate; CO2; Coenzyme A; Cytosine; Cu2+; O2; Cytidine; Deoxyadenosine; Deoxyinosine; Decanoate (n-C10:0); Deoxycytidine; Deoxyguanosine; Dihydroxyacetone; D-Serine; Deoxyuridine; Phosphoethanolamine KDO(2)-lipid (A); D-Galacturonate; Ethanolamine; Ethanol; H2; Fe2+; L-Fucose; Fumarate; D-Galactose; Galactomannan(n=4 repeat units mannose, alpha-1,4 man); Galactomannan (n=600 repeat units mannose, alpha-1,4 man); Galactomannan(n=6 repeat units mannose, alpha-1,4 man); Galactitol; D-Glucuronate; Beta-1,3/1,4-glucan (Barley, n=6, Glc beta1->3,4 Glc); Beta-1,3/1,4-glucan (Barley, n=4, Glc beta1->3,4 Glc); Glycolate; Glycogen (n=1500 repeat units) (glc alpha 1,4/6 glc); Glycerol; Guanosine; Guanine; Hydrogen sulfide; 4-Hydroxyphenylacetate; Hypoxanthine; Myo-Inositol; KDO(2)-lipid IV(A); Alpha L Arabinan; Lactose; L-alanine-L-glutamate; Laminaribiose; Laminarin (n=30 repeat units, beta -1,3 glc); L-Lyxose; Maltoheptaose; Mannotetraose; Melibiose; Undecaprenyl-diphospho-N-acetylmuramoyl-(N-acetylglucosamine)-L-ala-D-glu-meso-2,6-diaminopimeloyl-D-ala-D-ala; Undecaprenyl diphosphate; Nitrous oxide; NMN; Nitrite; Nitrate; Nitric oxide; Uridine; Undecaprenyl diphosphate galactose-rhamnose-mannose-abequose-acetyl; Octanoate (n-C8:0); Phenylacetic acid; Phthiocerol dimycocerosate A (Mtb); Propionate (n-C3:0); L-Prolinylglycine; Pyruvate; Sulfate; Spermidine; Urea; L-Rhamnose; D-Sorbitol; Sulfoacetate; D-tartrate; Thiamin; Thymidine; Toluene; Undecaprenyl phosphate; Uracil; Xanthine; Xanthosine; Xylan (12 backbone units, 3 glcur side chain); Xylan (4 backbone units, 1 glcur side chain); Xylan (8 backbone units, 2 glcur side chain); Xylotriose; D-Xylose; Xylobiose.
Boundary reactions, cytosol, leaves the system: P-Cresol; 5'-deoxyribose; 4-hydroxy-5-methyl-3(2H)-furanone.